RNA processing > pre-mRNA splicing > U2-type-intron-specific major spliceosome > U4/U6 U5 small nuclear ribonucleoprotein particle (snRNP) > protein factor (USP39)
Oryza brachyantha, MapMan bin assignment (PLAZA 5.0)

Identifier: 16.2.1.5.4
Parent bin: RNA processing > pre-mRNA splicing > U2-type-intron-specific major spliceosome > U4/U6 U5 small nuclear ribonucleoprotein particle (snRNP)

Genes assigned to this bin (1):
- LOC102710149 (U4/U6.U5 tri-snRNP-associated protein 2-like)
